Organism: Triticum turgidum
Source: MapMan bin assignment (PLAZA 5.0)

Choline monooxygenase (2):
TRITD7Av1G228650, TRITD7Bv1G178280

Betaine-aldehyde dehydrogenase (3):
TRITD6Bv1G212670, TRITD2Av1G200340, TRITD6Av1G214200

MapMan bin: Secondary metabolism > betaines > glycinebetaine biosynthesis
Identifier: 9.3.1
Parent bin: Secondary metabolism > betaines
Child terms with annotated genes: Secondary metabolism > betaines > glycinebetaine biosynthesis > choline monooxygenase (2); Secondary metabolism > betaines > glycinebetaine biosynthesis > betaine-aldehyde dehydrogenase (3)
